Vesicle trafficking > endocytic trafficking > ubiquitylated cargo adaptation > cargo deubiquitination > deubiquitinase (AMSH)
Brassica rapa, MapMan bin assignment (PLAZA 5.0)

Identifier: 22.4.3.2.1
Parent bin: Vesicle trafficking > endocytic trafficking > ubiquitylated cargo adaptation > cargo deubiquitination

Genes assigned to this bin (6):
- BraA06t23624Z
- BraA06t23946Z
- BraA03t14059Z
- BraA01t02051Z
- BraA08t32470Z
- BraA01t02050Z
